# External stimuli response > pathogen > effector-triggered immunity (ETI) network > TNL-mediated effector-triggered immunity > regulatory protein (NRG)

Organism: Vaccinium macrocarpon
Source: MapMan bin assignment (PLAZA 5.0)

Genes assigned to this bin (2):
- vmacro17917
- vmacro17918

Identifier: 26.9.2.1.3
Parent bin: External stimuli response > pathogen > effector-triggered immunity (ETI) network > TNL-mediated effector-triggered immunity
